L-kynurenine degradation in Microbotryum intermedium

Class: Amino-acid degradation. Proteins placed by automatic annotation (unreviewed entries).

Sub-pathway: L-alanine and anthranilate from L-kynurenine
Step 1 of 1: kynureninase (EC 3.7.1.3). Genes: BNA5 (BQ2448_1776, A0A238F930)
  3-hydroxy-L-kynurenine + H2O = 3-hydroxyanthranilate + L-alanine + H(+) [RHEA:25143]
  L-kynurenine + H2O = anthranilate + L-alanine + H(+) [RHEA:16813]
